Valine, leucine, and isoleucine metabolism in Dorea formicigenerans ERR1203975
Subsystem of AGORA2 Dorea formicigenerans ERR1203975, a genome-scale metabolic model of Dorea formicigenerans ERR1203975, version 2.01. It holds 21 reactions and 13 genes.

1. (R)-2,3-Dihydroxy-3-methylpentanoate:NADP+ oxidoreductase (23DHMPO), EC 1.1.1.86
   (R)-2,3-Dihydroxy-3-methylpentanoate + Nicotinamide adenine dinucleotide phosphate <=> (R)-3-Hydroxy-3-methyl-2-oxopentanoate + proton + Nicotinamide adenine dinucleotide phosphate - reduced  (cytosol)
   Genes: ERR1203975.contigs.RAST.CDS.1819

2. (S)-2-Aceto-2-hydroxybutanoate isomerase (2AHBUTI), EC 1.1.1.86, 5.4.99.3
   (S)-2-Aceto-2-hydroxybutanoate <=> (R)-3-Hydroxy-3-methyl-2-oxopentanoate  (cytosol)
   Genes: ERR1203975.contigs.RAST.CDS.1819

3. dihydroxy-acid dehydratase (2,3-dihydroxy-3-methylbutanoate) (DHAD1), EC 4.2.1.9
   (R)-2,3-Dihydroxy-3-methylbutanoate => 3-methyl-2-oxobutanoate + Water  (cytosol)
   Genes: ERR1203975.contigs.RAST.CDS.1784

4. 3-methyl-2-oxobutanoate synthase (3MOBS), EC 2.3.3.13, 4.1.3.12
   3-Carboxy-3-hydroxy-4-methylpentanoate + Coenzyme A + proton <=> 3-methyl-2-oxobutanoate + Acetyl-CoA + Water  (cytosol)
   Genes: ERR1203975.contigs.RAST.CDS.606 or ERR1203975.contigs.RAST.CDS.2571

5. Valine Transaminase (VALTA), EC 2.6.1.42, 2.6.1.6
   2-Oxoglutarate + L-valine <=> 3-methyl-2-oxobutanoate + L-glutamate  (cytosol)
   Genes: ERR1203975.contigs.RAST.CDS.2973

6. Isoleucine Transaminase (ILETA), EC 2.6.1.42
   2-Oxoglutarate + L-isoleucine <=> 3-methyl-2-oxopentanoate + L-glutamate  (cytosol)
   Genes: ERR1203975.contigs.RAST.CDS.2973

7. 2-oxoisovalerate dehydrogenase (acylating; 3-methyl-2-oxopentanoate) (OIVD3), EC 1.2.1.25
   3-methyl-2-oxopentanoate + Coenzyme A + Nicotinamide adenine dinucleotide => 2-methylbutanoyl-CoA(4-) + Carbon dioxide + Nicotinamide adenine dinucleotide - reduced  (cytosol)

8. Leucine Transaminase (LEUTA), EC 2.6.1.42, 2.6.1.6, 2.6.1.67
   2-Oxoglutarate + L-leucine <=> 4-methyl-2-oxopentanoate + L-glutamate  (cytosol)
   Genes: ERR1203975.contigs.RAST.CDS.2973

9. 2-oxoisovalerate dehydrogenase (acylating; 4-methyl-2-oxopentaoate) (OIVD1r), EC 1.2.1.25
   4-methyl-2-oxopentanoate + Coenzyme A + Nicotinamide adenine dinucleotide <=> Carbon dioxide + Isovaleryl-CoA + Nicotinamide adenine dinucleotide - reduced  (cytosol)

10. Dihydroxy-acid dehydratase (2,3-dihydroxy-3-methylpentanoate) (DHAD2), EC 4.2.1.9
   (R)-2,3-Dihydroxy-3-methylpentanoate => 3-methyl-2-oxopentanoate + Water  (cytosol)
   Genes: ERR1203975.contigs.RAST.CDS.1784

11. 3 hydroxyisobutyrate dehydrogenase (HIBD), EC 1.1.1.31
   3-hydroxy-2-methylpropanoate + Nicotinamide adenine dinucleotide => 2-methyl-3-oxopropanoate + proton + Nicotinamide adenine dinucleotide - reduced  (cytosol)
   Genes: ERR1203975.contigs.RAST.CDS.1812

12. 3-isopropylmalate dehydrogenase (EC 1.1.1.85) (IPMDr)
   3-Carboxy-2-hydroxy-4-methylpentanoate + Nicotinamide adenine dinucleotide <=> 3-Carboxy-4-methyl-2-oxopentanoate + proton + Nicotinamide adenine dinucleotide - reduced  (cytosol)
   Genes: ERR1203975.contigs.RAST.CDS.1783

13. 2-Oxo-4-methyl-3-carboxypentanoate decarboxylation (OMCDC), EC 1.1.1.85
   3-Carboxy-4-methyl-2-oxopentanoate + proton => 4-methyl-2-oxopentanoate + Carbon dioxide  (cytosol)

14. 3-isopropylmalate dehydratase (IPPMIa), EC 4.2.1.33
   3-Carboxy-2-hydroxy-4-methylpentanoate <=> 2-Isopropylmaleate + Water  (cytosol)
   Genes: ERR1203975.contigs.RAST.CDS.2072 or ERR1203975.contigs.RAST.CDS.2071 or (ERR1203975.contigs.RAST.CDS.2072 and ERR1203975.contigs.RAST.CDS.2071)

15. 2-isopropylmalate hydratase (IPPMIb), EC 4.2.1.33
   2-Isopropylmaleate + Water <=> 3-Carboxy-3-hydroxy-4-methylpentanoate  (cytosol)
   Genes: ERR1203975.contigs.RAST.CDS.2072 or ERR1203975.contigs.RAST.CDS.2071 or (ERR1203975.contigs.RAST.CDS.2072 and ERR1203975.contigs.RAST.CDS.2071)

16. ketol-acid reductoisomerase (2,3-dihydroxy-3-methylbutanoate) (KARA1), EC 1.1.1.86
   (R)-2,3-Dihydroxy-3-methylbutanoate + Nicotinamide adenine dinucleotide phosphate <=> (S)-2-Acetolactate + proton + Nicotinamide adenine dinucleotide phosphate - reduced  (cytosol)
   Genes: ERR1203975.contigs.RAST.CDS.1819

17. 2-Acetolactate pyruvate-lyase (carboxylating) (ACLS_b), EC 2.2.1.6
   (S)-2-Acetolactate + Thiamine diphosphate <=> Hydroxy ethyl Thiamin diphosphate + Pyruvate  (cytosol)
   Genes: (ERR1203975.contigs.RAST.CDS.1818 or ERR1203975.contigs.RAST.CDS.2972) and (ERR1203975.contigs.RAST.CDS.1785 or ERR1203975.contigs.RAST.CDS.2971)

18. (S)-2-Aceto-2-hydroxybutanoate pyruvate-lyase (carboxylating) (ACHBPL), EC 2.2.1.6
   2-Oxobutanoate + Hydroxy ethyl Thiamin diphosphate <=> (S)-2-Aceto-2-hydroxybutanoate + Thiamine diphosphate  (cytosol)
   Genes: (ERR1203975.contigs.RAST.CDS.1818 or ERR1203975.contigs.RAST.CDS.2972) and (ERR1203975.contigs.RAST.CDS.2971 or ERR1203975.contigs.RAST.CDS.1785)

19. pyruvatethiamin diphosphate acetaldehydetransferase (ACLS_a), EC 2.2.1.6
   proton + Pyruvate + Thiamine diphosphate => Carbon dioxide + Hydroxy ethyl Thiamin diphosphate  (cytosol)
   Genes: (ERR1203975.contigs.RAST.CDS.2972 or ERR1203975.contigs.RAST.CDS.1818) and (ERR1203975.contigs.RAST.CDS.2971 or ERR1203975.contigs.RAST.CDS.1785)

20. (S)-2-Acetolactate isomerase (ALACI), EC 5.4.99.3, 1.1.1.86
   (S)-2-Acetolactate <=> 2-Oxo-3-hydroxyisovalerate  (cytosol)
   Genes: ERR1203975.contigs.RAST.CDS.1819

21. ketol-acid reductoisomerase (2,3-dihydroxy-3-methylbutanoate) (KARA3), EC 1.1.1.86
   (R)-2,3-Dihydroxy-3-methylbutanoate + Nicotinamide adenine dinucleotide phosphate <=> 2-Oxo-3-hydroxyisovalerate + proton + Nicotinamide adenine dinucleotide phosphate - reduced  (cytosol)
   Genes: ERR1203975.contigs.RAST.CDS.1819

Genes: ERR1203975.contigs.RAST.CDS.1819, ERR1203975.contigs.RAST.CDS.606, ERR1203975.contigs.RAST.CDS.2571, ERR1203975.contigs.RAST.CDS.1818, ERR1203975.contigs.RAST.CDS.2972, ERR1203975.contigs.RAST.CDS.2971, ERR1203975.contigs.RAST.CDS.1785, ERR1203975.contigs.RAST.CDS.1784, ERR1203975.contigs.RAST.CDS.1812, ERR1203975.contigs.RAST.CDS.2973, ERR1203975.contigs.RAST.CDS.1783, ERR1203975.contigs.RAST.CDS.2072, ERR1203975.contigs.RAST.CDS.2071